One subsystem of EMBL GEMs Streptococcus porci DSM 23759, a genome-scale metabolic model of Streptococcus porci DSM 23759: 19 reactions and 28 genes.
The model file names no subsystems; reactions are grouped by the subsystem or pathway that their identifiers have in BiGG, VMH, KEGG or MetaCyc, so a group may be only a fragment of its pathway.

1. Alcohol dehydrogenase (ethanol, NADP), EC 1.1.1.1, 1.1.1.184, 1.1.1.2
   Ethanol + NADP+ <-> Acetaldehyde + H+ + NADPH  (cytosol)
   Genes: WP_027974192.1

2. Enolase, EC 4.2.1.11
   D-Glycerate 2-phosphate <-> H2O + Phosphoenolpyruvate  (cytosol)
   Genes: WP_027973539.1

3. Pyruvate kinase, EC 2.7.1.40
   ADP + H+ + Phosphoenolpyruvate -> ATP + Pyruvate  (cytosol)
   Genes: WP_027973549.1

4. L-lactate dehydrogenase, EC 1.1.1.27
   L-Lactate + NAD+ <-> H+ + NADH + Pyruvate  (cytosol)
   Genes: WP_027972975.1 or WP_027974012.1

5. PEPCK re, EC 4.1.1.32
   GTP + Oxaloacetate -> CO2 + GDP + Phosphoenolpyruvate  (cytosol)
   Genes: WP_027973323.1

6. Phosphoglycerate mutase, EC 5.4.2.12
   D-Glycerate 2-phosphate <-> 3-Phospho-D-glycerate  (cytosol)
   Genes: WP_027973297.1 or WP_027974193.1 or WP_027974520.1 or WP_083959966.1

7. Phosphoglycerate kinase, EC 2.7.2.3
   3-Phospho-D-glycerate + ATP <-> 3-Phospho-D-glyceroyl phosphate + ADP  (cytosol)
   Genes: WP_014637337.1

8. Glyceraldehyde-3-phosphate dehydrogenase, EC 1.2.1.59
   Glyceraldehyde 3-phosphate + NAD+ + Phosphate <-> 3-Phospho-D-glyceroyl phosphate + H+ + NADH  (cytosol)
   Genes: WP_027973850.1

9. Fructose-bisphosphate aldolase, EC 4.1.2.13
   D-Fructose 1,6-bisphosphate <-> Dihydroxyacetone phosphate + Glyceraldehyde 3-phosphate  (cytosol)
   Genes: WP_027973096.1

10. Triose-phosphate isomerase, EC 5.3.1.1
   Dihydroxyacetone phosphate <-> Glyceraldehyde 3-phosphate  (cytosol)
   Genes: WP_027974404.1

11. Glucose-6-phosphate phosphatase, EC 3.1.3.9
   D-Glucose 6-phosphate + H2O -> D-Glucose + Phosphate  (cytosol)
   Genes: WP_027974778.1

12. Hexokinase (D-glucose:ATP), EC 2.7.1.2
   ATP + D-Glucose -> ADP + D-Glucose 6-phosphate + H+  (cytosol)
   Genes: WP_027974058.1 or WP_027974315.1 or WP_027974469.1

13. Glucose-6-phosphate isomerase, EC 5.3.1.9
   D-Glucose 6-phosphate <-> D-Fructose 6-phosphate  (cytosol)
   Genes: WP_027973684.1

14. Phosphofructokinase, EC 2.7.1.11
   ATP + D-Fructose 6-phosphate -> ADP + D-Fructose 1,6-bisphosphate + H+  (cytosol)
   Genes: WP_027973548.1

15. 1,4-alpha-glucan branching enzyme (glycogen -> bglycogen), EC 2.4.1.18
   Glycogen -> Branching glycogen  (cytosol)
   Genes: WP_027974715.1

16. Glycogen phosphorylase, EC 2.4.1.1
   Branching glycogen + Phosphate -> D-Glucose 1-phosphate  (cytosol)
   Genes: WP_027974427.1

17. Glucose-1-phosphate adenylyltransferase, EC 2.7.7.27
   ATP + D-Glucose 1-phosphate + H+ -> ADPglucose + Diphosphate  (cytosol)
   Genes: WP_027973120.1 or WP_027974713.1 or WP_027974714.1

18. Glycogen synthase (ADPGlc), EC 2.4.1.21
   ADPglucose -> ADP + Glycogen + H+  (cytosol)
   Genes: WP_027974712.1 or WP_027974772.1

19. Glycogen phosphorylase
   Glycogen + Phosphate -> D-Glucose 1-phosphate  (cytosol)
   Genes: WP_027974427.1 or WP_027974711.1 or WP_027974715.1

Genes: WP_027974192.1, WP_027973539.1, WP_027973096.1, WP_027974778.1, WP_027973850.1, WP_027974715.1, WP_027974427.1, WP_027974711.1, WP_027974712.1, WP_027974772.1, WP_027973120.1, WP_027974713.1, WP_027974714.1, WP_027974058.1, WP_027974315.1, WP_027974469.1, WP_027972975.1, WP_027974012.1, WP_027973323.1, WP_027973548.1, WP_027973684.1, WP_014637337.1, WP_027973297.1, WP_027974193.1, WP_027974520.1, WP_083959966.1, WP_027973549.1, WP_027974404.1

Subsystem: Glycolysis / Gluconeogenesis